A KEGG organism pathway
Organism: Bartonella alsatica (Prokaryotes > Bacteria > Alphaproteobacteria > Bartonella)
Derived from the reference map by orthology, which does not show that the pathway is active here.

Reaction sequence 1 (genes listed for only part of it):
(1) Malonyl-[acyl-carrier protein] => Malonyl-[acp] methyl ester. Reaction R09543. No gene is listed for this step.
(2) Malonyl-[acp] methyl ester => 3-Ketoglutaryl-[acp] methyl ester. Malonyl-[acp] methyl ester + Malonyl-[acyl-carrier protein] <=> 3-Ketoglutaryl-[acp] methyl ester + CO2 + Acyl-carrier protein (R10115, EC 2.3.1.179, 2.3.1.41). Catalysed by 3-oxoacyl-[acyl-carrier-protein] synthase I: fabB (HWV54_04535); 3-oxoacyl-[acyl-carrier-protein] synthase II: fabF (HWV54_06140), HWV54_06775, HWV54_06780.
(3) 3-Ketoglutaryl-[acp] methyl ester => 3-Hydroxyglutaryl-[acp] methyl ester. 3-Ketoglutaryl-[acp] methyl ester + NADPH + H+ <=> 3-Hydroxyglutaryl-[acp] methyl ester + NADP+ (R10116, EC 1.1.1.100). Catalysed by 3-oxoacyl-[acyl-carrier protein] reductase: fabG (HWV54_06130).
(4) 3-Hydroxyglutaryl-[acp] methyl ester => Enoylglutaryl-[acp] methyl ester. 3-Hydroxyglutaryl-[acp] methyl ester <=> Enoylglutaryl-[acp] methyl ester + H2O (R10117, EC 4.2.1.59). Catalysed by 3-hydroxyacyl-[acyl-carrier-protein] dehydratase: fabZ (HWV54_00185).
(5) Enoylglutaryl-[acp] methyl ester => Glutaryl-[acp] methyl ester. Enoylglutaryl-[acp] methyl ester + NADPH + H+ <=> Glutaryl-[acp] methyl ester + NADP+ (R10118, EC 1.3.1.10). Catalysed by enoyl-[acyl-carrier protein] reductase I: fabI (HWV54_04530), fabI (HWV54_05610).
(6) Glutaryl-[acp] methyl ester => 3-Ketopimeloyl-[acp] methyl ester. Glutaryl-[acp] methyl ester + Malonyl-[acyl-carrier protein] <=> 3-Ketopimeloyl-[acp] methyl ester + CO2 + Acyl-carrier protein (R10119, EC 2.3.1.179, 2.3.1.41). Catalysed by 3-oxoacyl-[acyl-carrier-protein] synthase I: fabB; 3-oxoacyl-[acyl-carrier-protein] synthase II: fabF, HWV54_06775, HWV54_06780.
(7) 3-Ketopimeloyl-[acp] methyl ester => 3-Hydroxypimeloyl-[acp] methyl ester. 3-Ketopimeloyl-[acp] methyl ester + NADPH + H+ <=> 3-Hydroxypimeloyl-[acp] methyl ester + NADP+ (R10120, EC 1.1.1.100). Catalysed by 3-oxoacyl-[acyl-carrier protein] reductase: fabG.
(8) 3-Hydroxypimeloyl-[acp] methyl ester => Enoylpimeloyl-[acp] methyl ester. 3-Hydroxypimeloyl-[acp] methyl ester <=> Enoylpimeloyl-[acp] methyl ester + H2O (R10121, EC 4.2.1.59). Catalysed by 3-hydroxyacyl-[acyl-carrier-protein] dehydratase: fabZ.
(9) Enoylpimeloyl-[acp] methyl ester => Pimeloyl-[acyl-carrier protein] methyl ester. Enoylpimeloyl-[acp] methyl ester + NADPH + H+ <=> Pimeloyl-[acyl-carrier protein] methyl ester + NADP+ (R10122, EC 1.3.1.10). Catalysed by enoyl-[acyl-carrier protein] reductase I: fabI.
(10) Pimeloyl-[acyl-carrier protein] methyl ester => Pimeloyl-[acyl-carrier protein]. Reaction R09725. No gene is listed for this step.

Further reactions:
  Biotin => Biotinyl-5'-AMP. ATP + Biotin <=> Diphosphate + Biotinyl-5'-AMP (R01074, EC 6.3.4.15). Catalysed by BirA family transcriptional regulator, biotin operon repressor / biotin---[acetyl-CoA-carboxylase] ligase: HWV54_00415.
  Biotinyl-5'-AMP => Holo-[carboxylase]. Biotinyl-5'-AMP + Apo-[carboxylase] <=> AMP + Holo-[carboxylase] (R05145, EC 6.3.4.15). Catalysed by BirA family transcriptional regulator, biotin operon repressor / biotin---[acetyl-CoA-carboxylase] ligase: HWV54_00415.

This pathway is Biotin metabolism - Bartonella alsatica.
KEGG pathway bals00780
Class: Metabolism > Metabolism of cofactors and vitamins

Biotin (vitamin H or vitamin B7) is the essential cofactor of biotin-dependent carboxylases, such as pyruvate carboxylase and acetyl-CoA carboxylase. Mammals cannot synthesize biotin, while in bacteria, fungi, and plants it is synthesized from pimelate thioester through different pathways. In E. coli and many organisms, pimelate thioester is derived from malonyl-ACP. The pathway starts with the methylation to malonyl-ACP methyl ester, followed by the fatty acid chain elongation cycle to form pimeloyl-ACP methyl ester, which is then demethylated to form pimeloyl-ACP. Pimeloyl-ACP is converted to biotin through the final four steps in the biotin bicyclic ring assembly, which are conserved among biotin-producing organisms. In B. subtilis, biotin is derived from pimeloyl-ACP formed by oxidative cleavage of long-chain acyl-ACPs. Some bacteria synthesize biotin from pimeloyl-CoA derived from pimelate. Biotin is covalently attached to biotin-dependent carboxylase by biotin protein ligase, also known as holocarboxylase synthase in mammals, to form an active holocarboxylase. After degradation of the biotinylated carboxylase into biocytin, it is further degraded by biotinidase to release free biotin, which is recycled in holocarboxylase synthesis. Biotin is catabolized by beta-oxidation of the valeric acid side chain or oxidation of sulfur in the heterocyclic ring.
